Solute transport > carrier-mediated transport > MPC pyruvate carrier complex
Zostera marina, MapMan bin assignment (PLAZA 5.0)

Identifier: 24.2.22
Parent bin: Solute transport > carrier-mediated transport
Child terms with annotated genes: Solute transport > carrier-mediated transport > MPC pyruvate carrier complex > component MPC1 (1); Solute transport > carrier-mediated transport > MPC pyruvate carrier complex > component MPC2 (1)

Solute transport > carrier-mediated transport > MPC pyruvate carrier complex > component MPC1 (1):
- Zosma03g22030

Solute transport > carrier-mediated transport > MPC pyruvate carrier complex > component MPC2 (1):
Zosma05g29750
